1689270.3 (emmamglass/ProbioticsAndWomensHealth): Ascorbate and aldarate metabolism
Organism: Intestinimonas timonensis
3 reactions and 4 genes.
The model file names no subsystems; reactions are grouped by the subsystem or pathway that their identifiers have in BiGG, VMH, KEGG or MetaCyc, so a group may be only a fragment of its pathway.
The model names genes by KEGG entries, such as ibu:IB211_02280. These are probably homologs, not this organism's own genes.

1. D-Glucuronolactone:NAD+ oxidoreductase (rxn02122_c), EC 1.2.1.3
   Glucurone + 2 H2O + NAD ⇌ D-Glucarate + NADH + 3 H+  (cytosol)
   Genes: ibu:IB211_02280

2. L-Galactose:Nad+ 1-Oxidoreductase (rxn07490_c), EC 1.1.1.122, 1.1.1.316
   L-Galactose + NAD ⇌ L-Galactono-1,4-lactone + NADH + H+  (cytosol)
   Genes: pter:C2L65_18310 or palb:EJC50_05875

3. L-ascorbate 6-phosphate lactonase (rxn07492_c), EC 3.1.1.-
   L-Ascorbate 6-phosphate + H2O ⇌ 3-keto-L-gulonate-6-phosphate  (cytosol)
   Genes: plen:EIM92_01785